A KEGG organism pathway
Organism: Pseudoxanthomonas mexicana (Prokaryotes > Bacteria > other Gammaproteobacteria > Pseudoxanthomonas)
The steps and any description are KEGG's general ones. This genome's genes are matched to them by orthology.

[Reaction sequence 1 (genes listed for only part of it)]
1) Chorismate <=> 4-Hydroxybenzoate. 4-Hydroxybenzoate + Pyruvate <=> Chorismate (R01302, EC 4.1.3.40). Catalysed by chorismate lyase / 3-hydroxybenzoate synthase: H4W19_12065.
2) 4-Hydroxybenzoate + all-trans-Polyprenyl diphosphate => 4-Hydroxy-3-polyprenylbenzoate. all-trans-Polyprenyl diphosphate + 4-Hydroxybenzoate <=> 4-Hydroxy-3-polyprenylbenzoate + Diphosphate (R05000, EC 2.5.1.39). Catalysed by 4-hydroxybenzoate polyprenyltransferase: ubiA (H4W19_12520).
3) 4-Hydroxy-3-polyprenylbenzoate => 2-Polyprenylphenol. 2-Polyprenylphenol + CO2 <=> 4-Hydroxy-3-polyprenylbenzoate (R04985, EC 4.1.1.98). Catalysed by 4-hydroxy-3-polyprenylbenzoate decarboxylase: H4W19_03905.
4) 2-Polyprenylphenol => 2-Polyprenyl-6-hydroxyphenol. Reaction R08768. No gene is listed for this step.
5) 2-Polyprenyl-6-hydroxyphenol => 2-Polyprenyl-6-methoxyphenol. 2-Polyprenyl-6-hydroxyphenol + S-Adenosyl-L-methionine <=> 2-Polyprenyl-6-methoxyphenol + S-Adenosyl-L-homocysteine (R08769, EC 2.1.1.222). Catalysed by 2-polyprenyl-6-hydroxyphenyl methylase / 3-demethylubiquinone-9 3-methyltransferase: ubiG (H4W19_02370).
6) 2-Polyprenyl-6-methoxyphenol => 2-Methoxy-6-all-trans-polyprenyl-1,4-benzoquinol. 2-Polyprenyl-6-methoxyphenol + Oxygen <=> 2-Methoxy-6-all-trans-polyprenyl-1,4-benzoquinol + H2O (R12658, EC 1.14.13.-). Catalysed by 2-octaprenyl-6-methoxyphenol hydroxylase: ubiH (H4W19_17505).
7) 2-Methoxy-6-all-trans-polyprenyl-1,4-benzoquinol => 5-Methoxy-2-methyl-3-(all-trans-polyprenyl)benzene-1,4-diol. S-Adenosyl-L-methionine + 2-Methoxy-6-all-trans-polyprenyl-1,4-benzoquinol <=> S-Adenosyl-L-homocysteine + 5-Methoxy-2-methyl-3-(all-trans-polyprenyl)benzene-1,4-diol (R09737, EC 2.1.1.201). Catalysed by demethylmenaquinone methyltransferase / 2-methoxy-6-polyprenyl-1,4-benzoquinol methylase: ubiE (H4W19_15500).
8) 5-Methoxy-2-methyl-3-(all-trans-polyprenyl)benzene-1,4-diol => 3-Demethylubiquinol. 5-Methoxy-2-methyl-3-(all-trans-polyprenyl)benzene-1,4-diol + Reduced acceptor + Oxygen <=> 3-Demethylubiquinol + Acceptor + H2O (R12067, EC 1.14.99.60). Catalysed by 3-demethoxyubiquinol 3-hydroxylase: H4W19_17510; 3-demethoxyubiquinol 3-hydroxylase: H4W19_07445, coq7 (H4W19_16365).
9) 3-Demethylubiquinol => Ubiquinol. S-Adenosyl-L-methionine + 3-Demethylubiquinol <=> S-Adenosyl-L-homocysteine + Ubiquinol (R12657, EC 2.1.1.64). Catalysed by 2-polyprenyl-6-hydroxyphenyl methylase / 3-demethylubiquinone-9 3-methyltransferase: ubiG.

[Further reactions]
1,4-Dihydroxy-2-naphthoyl-CoA => 1,4-Dihydroxy-2-naphthoate. 1,4-Dihydroxy-2-naphthoyl-CoA + H2O <=> 1,4-Dihydroxy-2-naphthoate + CoA (R07262, EC 3.1.2.28). Catalysed by 1,4-dihydroxy-2-naphthoyl-CoA hydrolase: H4W19_13640.
Demethylmenaquinol => Menaquinol. Demethylmenaquinol + S-Adenosyl-L-methionine <=> Menaquinol + S-Adenosyl-L-homocysteine (R09736, EC 2.1.1.163). Catalysed by demethylmenaquinone methyltransferase / 2-methoxy-6-polyprenyl-1,4-benzoquinol methylase: ubiE.
Phylloquinone => Phylloquinol. Phylloquinone + NADH + H+ <=> Phylloquinol + NAD+ (R03816, EC 1.6.5.2). Catalysed by NAD(P)H dehydrogenase (quinone): wrbA (H4W19_07045), wrbA (H4W19_17775); NAD(P)H dehydrogenase (quinone): H4W19_03225.
Links 2-Polyprenyl-3-methyl-6-methoxy-1,4-benzoquinone and 2-Polyprenyl-3-methyl-5-hydroxy-6-methoxy-1,4-benzoquinone. 2-Polyprenyl-3-methyl-6-methoxy-1,4-benzoquinone + Reduced acceptor + Oxygen <=> 2-Polyprenyl-3-methyl-5-hydroxy-6-methoxy-1,4-benzoquinone + Acceptor + H2O (R08775, EC 1.14.13.-). Catalysed by 3-demethoxyubiquinol 3-hydroxylase: H4W19_17510; 3-demethoxyubiquinol 3-hydroxylase: H4W19_07445, coq7.
Menaquinone => Menaquinol. Menaquinone + H+ + NADH <=> Menaquinol + NAD+ (R02964, EC 1.6.5.2). Catalysed by NAD(P)H dehydrogenase (quinone): wrbA; NAD(P)H dehydrogenase (quinone): H4W19_03225.
3-(4-Hydroxyphenyl)pyruvate => Homogentisate. 3-(4-Hydroxyphenyl)pyruvate + Oxygen <=> Homogentisate + CO2 (R02521, EC 1.13.11.27). Catalysed by 4-hydroxyphenylpyruvate dioxygenase: hppD (H4W19_16125).
2-Polyprenyl-6-methoxyphenol + Oxygen <=> 2-Polyprenyl-6-methoxy-1,4-benzoquinone + H2O (R08773, EC 1.14.13.-). Catalysed by 2-octaprenyl-6-methoxyphenol hydroxylase: ubiH.
2-Polyprenyl-6-methoxy-1,4-benzoquinone + S-Adenosyl-L-methionine <=> 2-Polyprenyl-3-methyl-6-methoxy-1,4-benzoquinone + S-Adenosyl-L-homocysteine (R08774). Catalysed by demethylmenaquinone methyltransferase / 2-methoxy-6-polyprenyl-1,4-benzoquinol methylase: ubiE.

The pathway described above: Ubiquinone and other terpenoid-quinone biosynthesis - Pseudoxanthomonas mexicana
KEGG pathway pmex00130
Class: Metabolism > Metabolism of cofactors and vitamins
